Organism: Belliella baltica DSM 15883. Proteins placed by automatic annotation (unreviewed entries).

Sub-pathway: 7,8-dihydroneopterin triphosphate from GTP
Step 1 of 1: GTP cyclohydrolase I (EC 3.5.4.16). Genes: folE (Belba_0196, I3Z0U7)
  GTP + H2O = 7,8-dihydroneopterin 3'-triphosphate + formate + H(+) [RHEA:17473]

Pathway: 7,8-dihydroneopterin triphosphate biosynthesis (cofactor biosynthesis) in Belliella baltica DSM 15883.
